Vibrio nigripulchritudo TUMSAT-V.nig3
=====================================

Carbohydrate-active enzymes of this genome, by CAZy family (locus or protein name [GenBank protein]).
Taxonomy ID: 28173
Lineage: cellular organisms; Bacteria; Pseudomonadati; Pseudomonadota; Gammaproteobacteria; Vibrionales; Vibrionaceae; Vibrio
Glycoside Hydrolases (GH) in 48 proteins; GlycosylTransferases (GT) in 42 proteins; Polysaccharide Lyases (PL) in 2 proteins; Carbohydrate Esterases (CE) in 9 proteins; Auxiliary Activitys (AA) in 1 proteins; Carbohydrate-Binding Modules (CBM) in 29 proteins

GH1 (1): TUMSATVNIG3_52120 [BDU46414.1]
GH2 (1): TUMSATVNIG3_48960 (LacZ) [BDU46098.1]
GH3 (1): TUMSATVNIG3_29330 (NagZ) [BDU44135.1]
GH4 (3): TUMSATVNIG3_55450 [BDU46747.1]; TUMSATVNIG3_17170 (Agal2) [BDU42919.1]; TUMSATVNIG3_04270 [BDU41629.1]
GH8 (1): TUMSATVNIG3_39600 [BDU45162.1]
GH9 (1): TUMSATVNIG3_06050 [BDU41807.1]
GH13 (4): TUMSATVNIG3_50110 [BDU46213.1]; TUMSATVNIG3_44630 [BDU45665.1]; TUMSATVNIG3_21720 (AglA) [BDU43374.1]; TUMSATVNIG3_07020 [BDU41904.1]
GH18+CBM5 (3): TUMSATVNIG3_52860 [BDU46488.1]; TUMSATVNIG3_24060 [BDU43608.1]; TUMSATVNIG3_43830 [BDU45585.1]
GH19 (2): TUMSATVNIG3_12220 [BDU42424.1]; TUMSATVNIG3_42410 [BDU45443.1]
GH19+CBM5+CBM5 (1): TUMSATVNIG3_32990 [BDU44501.1]
GH20 (3): TUMSATVNIG3_06030 [BDU41805.1]; TUMSATVNIG3_42400 [BDU45442.1]; TUMSATVNIG3_29790 [BDU44181.1]
GH23 (3): TUMSATVNIG3_32160 [BDU44418.1]; TUMSATVNIG3_29250 [BDU44127.1]; TUMSATVNIG3_26860 (MltF) [BDU43888.1]
GH23+CBM50+CBM50+CBM50 (1): TUMSATVNIG3_09330 [BDU42135.1]
GH24 (1): TUMSATVNIG3_32580 [BDU44460.1]
GH73 (1): TUMSATVNIG3_07910 (FlgJ) [BDU41993.1]
GH77 (1): TUMSATVNIG3_50560 [BDU46258.1]
GH88 (1): TUMSATVNIG3_42370 [BDU45439.1]
GH94 (1): TUMSATVNIG3_06020 [BDU41804.1]
GH102 (1): TUMSATVNIG3_27660 (MltA) [BDU43968.1]
GH103 (1): TUMSATVNIG3_09590 [BDU42161.1]
GH105 (1): TUMSATVNIG3_16520 [BDU42854.1]
GH105+CBM32+CBM32 (1): TUMSATVNIG3_39930 [BDU45195.1]
GH112 (1): TUMSATVNIG3_42380 (LnbP) [BDU45440.1]
GH154 (1): TUMSATVNIG3_42640 [BDU45466.1]
GH188 (1): TUMSATVNIG3_35090 [BDU44711.1]
GHnc (8): TUMSATVNIG3_56710 [BDU46873.1]; TUMSATVNIG3_17020 [BDU42904.1]; TUMSATVNIG3_31140 [BDU44316.1]; TUMSATVNIG3_11800 [BDU42382.1]; TUMSATVNIG3_28110 [BDU44013.1]; TUMSATVNIG3_17240 [BDU42926.1]; TUMSATVNIG3_10970 [BDU42299.1]; TUMSATVNIG3_07130 (RlpA) [BDU41915.1]
GT1 (2): TUMSATVNIG3_05470 [BDU41749.1]; TUMSATVNIG3_34420 [BDU44644.1]
GT2 (11): TUMSATVNIG3_51030 [BDU46305.1]; TUMSATVNIG3_51070 [BDU46309.1]; TUMSATVNIG3_51000 [BDU46302.1]; TUMSATVNIG3_39580 [BDU45160.1]; TUMSATVNIG3_12240 [BDU42426.1]; TUMSATVNIG3_19200 (SypQ) [BDU43122.1]; TUMSATVNIG3_22690 [BDU43471.1]; TUMSATVNIG3_00760 [BDU41278.1]; TUMSATVNIG3_15250 [BDU42727.1]; TUMSATVNIG3_13010 (YfdH) [BDU42503.1]; TUMSATVNIG3_34100 [BDU44612.1]
GT4 (11): TUMSATVNIG3_51040 [BDU46306.1]; TUMSATVNIG3_51010 [BDU46303.1]; TUMSATVNIG3_19150 (SypJ) [BDU43117.1]; TUMSATVNIG3_33810 (fragment) [BDU44583.1]; TUMSATVNIG3_19140 (SypI) [BDU43116.1]; TUMSATVNIG3_23290 [BDU43531.1]; TUMSATVNIG3_33800 [BDU44582.1]; TUMSATVNIG3_33730 [BDU44575.1]; TUMSATVNIG3_33820 [BDU44584.1]; TUMSATVNIG3_19190 [BDU43121.1]; TUMSATVNIG3_19130 (SypH) [BDU43115.1]
GT4+CE4 (1): TUMSATVNIG3_34500 [BDU44652.1]
GT5 (1): TUMSATVNIG3_13220 (GlgA) [BDU42524.1]
GT9 (3): TUMSATVNIG3_34020 [BDU44604.1]; TUMSATVNIG3_34090 [BDU44611.1]; TUMSATVNIG3_34110 [BDU44613.1]
GT19 (1): TUMSATVNIG3_09230 (LpxB) [BDU42125.1]
GT25 (1): TUMSATVNIG3_34060 [BDU44608.1]
GT26 (1): TUMSATVNIG3_50980 [BDU46300.1]
GT28 (1): TUMSATVNIG3_30460 (MurG) [BDU44248.1]
GT30 (1): TUMSATVNIG3_34030 [BDU44605.1]
GT32 (1): TUMSATVNIG3_34050 [BDU44607.1]
GT35 (1): TUMSATVNIG3_50570 [BDU46259.1]
GT51 (3): TUMSATVNIG3_33660 (PbpC) [BDU44568.1]; TUMSATVNIG3_05920 [BDU41794.1]; TUMSATVNIG3_33230 [BDU44525.1]
GT119 (1): TUMSATVNIG3_07140 [BDU41916.1]
GTnc (2): TUMSATVNIG3_19170 (SypN) [BDU43119.1]; TUMSATVNIG3_14300 [BDU42632.1]
PL8+CBM96 (1): TUMSATVNIG3_42390 [BDU45441.1]
PL12 (1): TUMSATVNIG3_33740 (fragment) [BDU44576.1]
CE4 (2): TUMSATVNIG3_49490 [BDU46151.1]; TUMSATVNIG3_53370 [BDU46539.1]
CE9 (4): TUMSATVNIG3_08370 (Naga1) [BDU42039.1]; TUMSATVNIG3_23820 (Nagα-1) [BDU43584.1]; TUMSATVNIG3_06850 [BDU41887.1]; TUMSATVNIG3_21580 (NagA) [BDU43360.1]
CE11 (1): TUMSATVNIG3_30410 (LpxC) [BDU44243.1]
CEnc (1): TUMSATVNIG3_36750 [BDU44877.1]
AA10+CBM5 (1): TUMSATVNIG3_21200 [BDU43322.1]
CBM5 (10): TUMSATVNIG3_55350 [BDU46737.1]; TUMSATVNIG3_51880 [BDU46390.1]; TUMSATVNIG3_39530 [BDU45155.1]; TUMSATVNIG3_39090 [BDU45111.1]; TUMSATVNIG3_39540 [BDU45156.1]; TUMSATVNIG3_38660 [BDU45068.1]; TUMSATVNIG3_12770 [BDU42479.1]; TUMSATVNIG3_38190 [BDU45021.1]; TUMSATVNIG3_39520 [BDU45154.1]; TUMSATVNIG3_38940 [BDU45096.1]
CBM5+CBM5 (2): TUMSATVNIG3_55020 [BDU46704.1]; TUMSATVNIG3_02390 [BDU41441.1]
CBM5+CBM73+GH18 (1): TUMSATVNIG3_27320 [BDU43934.1]
CBM48+GH13 (2): TUMSATVNIG3_50550 (GlgB) [BDU46257.1]; TUMSATVNIG3_50690 [BDU46271.1]
CBM50 (2): TUMSATVNIG3_35430 [BDU44745.1]; TUMSATVNIG3_31350 [BDU44337.1]
CBM50+CBM50+CBM50 (1): TUMSATVNIG3_02560 [BDU41458.1]
CBM51+CBM51 (1): TUMSATVNIG3_55170 [BDU46719.1]
CBM73 (1): TUMSATVNIG3_01320 [BDU41334.1]